# DNA replication - Trachemys scripta elegans (red-eared slider)
KEGG pathway tst03030
Organism: Trachemys scripta elegans (red-eared slider) (Eukaryotes > Animals > Reptiles > Testudines)
Projected from a reference pathway through KEGG orthologs, so not all of it need apply to this organism.
Class: Genetic Information Processing > Replication and repair

A complex network of interacting proteins and enzymes is required for DNA replication. Generally, DNA replication follows a multistep enzymatic pathway. At the DNA replication fork, a DNA helicase (DnaB or MCM complex) precedes the DNA synthetic machinery and unwinds the duplex parental DNA in cooperation with the SSB or RPA. On the leading strand, replication occurs continuously in a 5 to 3 direction, whereas on the lagging strand, DNA replication occurs discontinuously by synthesis and joining of short Okazaki fragments. In prokaryotes, the leading strand replication apparatus consists of a DNA polymerase (pol III core), a sliding clamp (beta), and a clamp loader (gamma delta complex). The DNA primase (DnaG) is needed to form RNA primers. Normally, during replication of the lagging-strand DNA template, an RNA primer is removed either by an RNase H or by the 5 to 3 exonuclease activity of DNA pol I, and the DNA ligase joins the Okazaki fragments. In eukaryotes, three DNA polymerases (alpha, delta, and epsilon) have been identified. DNA primase forms a permanent complex with DNA polymerase alpha. PCNA and RFC function as a clamp and a clamp loader. FEN 1 and RNase H1 remove the RNA from the Okazaki fragments and DNA ligase I joins the DNA.

Genes:
* MCM5 (117881051): DNA replication licensing factor MCM5 [K02209; EC 5.6.2.3]
* MCM4 (117873467): DNA replication licensing factor MCM4 [K02212; EC 5.6.2.3]
* POLA1 (117868738): DNA polymerase alpha catalytic subunit [K02320; EC 2.7.7.7]
* POLA2 (117880610): DNA polymerase alpha subunit B [K02321]
* POLE (117888193): DNA polymerase epsilon catalytic subunit A [K02324; EC 2.7.7.7]
* POLE2 (117876624): DNA polymerase epsilon subunit 2 isoform X1 [K02325; EC 2.7.7.7]
* POLE3 (117889321): DNA polymerase epsilon subunit 3 isoform X1 [K02326; EC 2.7.7.7]
* POLD2 (117872868): DNA polymerase delta subunit 2 [K02328]
* MCM2 (117880752): DNA replication licensing factor MCM2 [K02540; EC 5.6.2.3]
* MCM3 (117875389): DNA replication licensing factor MCM3 [K02541; EC 5.6.2.3]
* MCM6 (117885061): DNA replication licensing factor MCM6 [K02542; EC 5.6.2.3]
* PRIM1 (117888587): DNA primase small subunit isoform X1 [K02684; EC 2.7.7.102]
* PRIM2 (117875511): DNA primase large subunit [K02685]
* SSBP1 (117881867): single-stranded DNA-binding protein, mitochondrial [K03111]
* RNASEH1 (117875269): ribonuclease H1 isoform X1 [K03469; EC 3.1.26.4]
* POLD3 (117871284): DNA polymerase delta subunit 3 isoform X1 [K03504]
* POLD4 (117876030): DNA polymerase delta subunit 4 isoform X1 [K03505]
* POLE4 (117868857): DNA polymerase epsilon subunit 4 isoform X1 [K03506; EC 2.7.7.7]
* 117873883: flap endonuclease 1-like [K04799; EC 3.1.-.-]
* FEN1 (117877430): flap endonuclease 1 [K04799; EC 3.1.-.-]
* PCNA (117872928): proliferating cell nuclear antigen isoform X1 [K04802]
* RPA1 (117867353): replication protein A 70 kDa DNA-binding subunit [K07466]
* RPA2 (117868296): replication protein A 32 kDa subunit isoform X1 [K10739]
* RPA3 (117872247): replication protein A 14 kDa subunit isoform X1 [K10740]
* 117879912: DNA replication ATP-dependent helicase/nuclease DNA2-like isoform X1 [K10742; EC 5.6.2.3, 3.1.-.-]
* RNASEH2A (117889207): ribonuclease H2 subunit A [K10743; EC 3.1.26.4]
* RNASEH2B (117870991): ribonuclease H2 subunit B [K10744]
* RNASEH2C (117880188): ribonuclease H2 subunit C [K10745]
* LIG1 (117889277): DNA ligase 1 [K10747; EC 6.5.1.1, 6.5.1.6, 6.5.1.7]
* RFC1 (117877775): replication factor C subunit 1 [K10754]
* RFC2 (117867527): replication factor C subunit 2 [K10755]
* RFC4 (117883137): replication factor C subunit 4 [K10755]
* RFC3 (117871044): replication factor C subunit 3 [K10756]
* RFC5 (117888003): replication factor C subunit 5 isoform X1 [K10756]
